# mTOR signaling pathway - Halichoeres trimaculatus (threespot wrasse)
KEGG pathway htc04150
Organism: Halichoeres trimaculatus (threespot wrasse) (Eukaryotes > Animals > Fishes > other Teleostei)
Genes are placed on KEGG's reference pathway by orthology. The organism may not use every step.
Only part of this genome's gene assignments is listed here.
Class: Environmental Information Processing > Signal transduction

Interactions and regulation (reference wiring, genes placed by orthology)
  L-Leucine inhibits sesn2.
  sesn2 inhibits mios group (mios, seh1l, wdr24, wdr59, sec13).
  mios group inhibits depdc5/nprl2/nprl3.
  depdc5/nprl2/nprl3 inhibits rraga.
  rraga binds rragca/rragcb/rragd.
  L-Arginine inhibits castor1.
  castor1 inhibits mios group.
  castor1 binds castor2.
  AMP activates prkaa2/prkaa1.
  prkaa2/prkaa1 activates the complex of tsc1a/tsc1b/tsc2 + tbc1d7 by phosphorylation.
  prkaa2/prkaa1 inhibits mtor by phosphorylation.
  The complex of tsc1a/tsc1b/tsc2 + tbc1d7 inhibits rhebl1/rheb.
  rhebl1/rheb activates mtor.
  mtor binds mlst8, telo2, rptor and tti1.
  mtor activates clip1a/clip1b, grb10b/141803008 [GRB10], lpin1a group (lpin1a, lpin1b, lpin2, 141795978 [LPIN], 141807797 [LPIN]) and rps6kb1a/rps6kb1b/141804788 [RPS6KB] by phosphorylation.
  mtor inhibits ulk1a/ulk1b/ulk2 by phosphorylation.
  telo2 binds tti1.
  rps6kb1a/rps6kb1b/141804788 [RPS6KB] activates eif4ba and rps6 by phosphorylation.
  The complex of stk11 + strada/stradb + cab39l/cab39l1/cab39 activates prkaa2/prkaa1 by phosphorylation.
  slc38a9 activates lamtor1 group (lamtor1, lamtor2, lamtor3, lamtor4).
  lamtor1 group activates the complex of rraga + rragca/rragcb/rragd.
  The complex of rraga + rragca/rragcb/rragd activates mtor.
  atp6v1ab group (atp6v1ab, atp6v1b2a, atp6v1b2b, atp6v1d, atp6v1e1a, atp6v1e1b, atp6v1f, atp6v1g1, atp6v1h, 141792088 [ATPeV1A]) activates lamtor1 group.
  fnip1 binds flcn.
  The complex of flcn + fnip1 activates the complex of rraga + rragca/rragcb/rragd.
  skp2 inhibits rraga by ubiquitination.
  rnf152 inhibits rraga by ubiquitination.
  wnt1 group (wnt1, wnt4, wnt4b, wnt5a, wnt5b, wnt6b, wnt7aa, wnt7bb, wnt7ab, wnt10b, wnt10a, wnt11, wnt16, 141799683 [WNT2], 141810748 [WNT7]) activates the complex of fzd3a group (fzd3a, fzd4, fzd8a, fzd5, fzd6, fzd10, fzd9b, 141810014 [FZD2], 141787488 [FZD3], 141804943 [FZD5_8]) + lrp5/lrp6.
  The complex of fzd3a group + lrp5/lrp6 activates dvl3b.
  dvl3b inhibits gsk3ba.
  gsk3ba activates the complex of tsc1a/tsc1b/tsc2 + tbc1d7 by phosphorylation.
  tnfa activates tnfrsf1a.
  tnfrsf1a activates ikbkb.
  ikbkb inhibits the complex of tsc1a/tsc1b/tsc2 + tbc1d7 by phosphorylation.
  fzd3a group binds lrp5/lrp6.
  ddit4/141795384 [DDIT4] activates the complex of tsc1a/tsc1b/tsc2 + tbc1d7.
  deptor/141795621 [DEPTOR] inhibits mtor.
  ptenb/141795199 [PTEN] inhibits Phosphatidylinositol-3,4,5-trisphosphate by phosphorylation.
  Phosphatidylinositol-3,4,5-trisphosphate activates pdpk1b.
  pdpk1b activates akt3a group (akt3a, akt2, akt1, akt3b, 141791569 [AKT]) by phosphorylation.
  akt3a group activates 141785362 [IKBKA]/141795526 [IKBKA].
  akt3a group inhibits akt1s1 and the complex of tsc1a/tsc1b/tsc2 + tbc1d7 by phosphorylation.
  akt1s1 inhibits rptor and mtor.
  141785362 [IKBKA]/141795526 [IKBKA] activates mtor by phosphorylation.
  mtor activates prkcab/prkcg/141787198 [PRKCA] and sgk2b/sgk1/141802939 [SGK1] by phosphorylation.
  igf1/ins/insb activates igf1rb group (igf1rb, igf1ra, insrb, insra).
  igf1rb group activates grb2b.
  grb2b activates sos1/sos2.
  sos1/sos2 activates kras/141796286 [HRAS]/141809809 [KRAS].
  kras/141796286 [HRAS]/141809809 [KRAS] activates braf/raf1a.
  braf/raf1a activates map2k1/map2k2a/map2k2b by phosphorylation.
  map2k1/map2k2a/map2k2b activates mapk1/mapk3 by phosphorylation.
  mapk1/mapk3 activates rps6ka2 group (rps6ka2, rps6kal, rps6ka1, rps6ka3b) by phosphorylation.
  mapk1/mapk3 inhibits the complex of tsc1a/tsc1b/tsc2 + tbc1d7 by phosphorylation.
  rps6ka2 group inhibits the complex of tsc1a/tsc1b/tsc2 + tbc1d7 by phosphorylation.
  grb10b/141803008 [GRB10] inhibits igf1rb group.
  pik3ca group (pik3ca, pik3cb, pik3cd, pik3r3b, pik3r2, pik3r1, 141804119 [PIK3CA_B_D], 141811081 [PIK3CA_B_D], 141788575 [PIK3R1_2_3], 141789959 [PIK3R1_2_3], 141804376 [PIK3R1_2_3]) activates Phosphatidylinositol-3,4,5-trisphosphate.
  pik3ca group activates mtor by phosphorylation.

Genes
  141799683: protein Wnt-2b-A [K00182]
  wnt4 (141791035): wingless-type MMTV integration site family, member 4 [K00408]
  wnt4b (141800777): wingless-type MMTV integration site family, member 4 [K00408]
  wnt5a (141799235): wingless-type MMTV integration site family, member 5 [K00444]
  wnt5b (141810519): wingless-type MMTV integration site family, member 5 [K00444]
  wnt6b (141808838): wingless-type MMTV integration site family, member 6 [K00445]
  wnt7aa (141785702): wingless-type MMTV integration site family, member 7 [K00572]
  wnt7bb (141796415): wingless-type MMTV integration site family, member 7 [K00572]
  wnt7ab (141799079): wingless-type MMTV integration site family, member 7 [K00572]
  141810748: wingless-type MMTV integration site family, member 7 [K00572]
  pik3ca (141788832): phosphatidylinositol-4,5-bisphosphate 3-kinase catalytic subunit alpha/beta/delta [K00922; EC 2.7.1.153]
  pik3cb (141797745): phosphatidylinositol-4,5-bisphosphate 3-kinase catalytic subunit alpha/beta/delta [K00922; EC 2.7.1.153]
  pik3cd (141799041): phosphatidylinositol-4,5-bisphosphate 3-kinase catalytic subunit alpha/beta/delta [K00922; EC 2.7.1.153]
  141804119: phosphatidylinositol-4,5-bisphosphate 3-kinase catalytic subunit alpha/beta/delta [K00922; EC 2.7.1.153]
  141811081: phosphatidylinositol-4,5-bisphosphate 3-kinase catalytic subunit alpha/beta/delta [K00922; EC 2.7.1.153]
  ptenb (141785035): phosphatidylinositol-3,4,5-trisphosphate 3-phosphatase and dual-specificity protein phosphatase PTEN [K01110; EC 3.1.3.16, 3.1.3.48, 3.1.3.67]
  141795199: phosphatidylinositol-3,4,5-trisphosphate 3-phosphatase and dual-specificity protein phosphatase PTEN [K01110; EC 3.1.3.16, 3.1.3.48, 3.1.3.67]
  wnt10b (141799841): wingless-type MMTV integration site family, member 10 [K01357]
  wnt10a (141808814): wingless-type MMTV integration site family, member 10 [K01357]
  wnt11 (141791934): wingless-type MMTV integration site family, member 11 [K01384]
  wnt16 (141810722): wingless-type MMTV integration site family, member 16 [K01558]
  atp6v1h (141804758): V-type H+-transporting ATPase subunit H [K02144]
  141792088: V-type H+-transporting ATPase subunit A [K02145; EC 7.1.2.2]
  atp6v1ab (141807555): V-type H+-transporting ATPase subunit A [K02145; EC 7.1.2.2]
  atp6v1b2a (141795623): V-type H+-transporting ATPase subunit B [K02147]
  atp6v1b2b (141805261): V-type H+-transporting ATPase subunit B [K02147]
  atp6v1d (141802009): V-type H+-transporting ATPase subunit D [K02149]
  atp6v1e1a (141796962): V-type H+-transporting ATPase subunit E [K02150]
  atp6v1e1b (141810556): V-type H+-transporting ATPase subunit E [K02150]
  atp6v1f (141810581): V-type H+-transporting ATPase subunit F [K02151]
  atp6v1g1 (141805393): V-type H+-transporting ATPase subunit G [K02152]
  141810014: frizzled 2 [K02235]
  141787488: frizzled 3 [K02329]
  fzd3a (141801700): frizzled 3 [K02329]
  dvl3b (141797697): segment polarity protein dishevelled homolog DVL-3 [K02353]
  fzd4 (141798235): frizzled 4 [K02354]
  141804943: frizzled 5/8 [K02375]
  fzd8a (141807798): frizzled 5/8 [K02375]
  fzd5 (141808055): frizzled 5/8 [K02375]
  fzd6 (141800426): frizzled 6 [K02376]
  141788575: phosphoinositide-3-kinase regulatory subunit alpha/beta/delta [K02649]
  pik3r3b (141789479): phosphoinositide-3-kinase regulatory subunit alpha/beta/delta [K02649]
  141789959: phosphoinositide-3-kinase regulatory subunit alpha/beta/delta [K02649]
  141804376: phosphoinositide-3-kinase regulatory subunit alpha/beta/delta [K02649]
  pik3r2 (141804899): phosphoinositide-3-kinase regulatory subunit alpha/beta/delta [K02649]
  pik3r1 (141805236): phosphoinositide-3-kinase regulatory subunit alpha/beta/delta [K02649]
  141787198: classical protein kinase C alpha type [K02677; EC 2.7.11.13]
  prkcab (141809445): classical protein kinase C alpha type [K02677; EC 2.7.11.13]
  141796286: GTPase HRas [K02833]
  fzd10 (141790864): frizzled 9/10 [K02842]
  fzd9b (141798268): frizzled 9/10 [K02842]
  rps6 (141799906): small subunit ribosomal protein S6e [K02991]
  lrp5 (141796270): low density lipoprotein receptor-related protein 5/6 [K03068]
  lrp6 (141810387): low density lipoprotein receptor-related protein 5/6 [K03068]
  gsk3ba (141808289): glycogen synthase kinase 3 beta [K03083; EC 2.7.11.26]
  sos1 (141804328): son of sevenless [K03099]
  sos2 (141806324): son of sevenless [K03099]
  tnfa (141803174): tumor necrosis factor superfamily, member 2 [K03156]
  tnfrsf1a (141801263): tumor necrosis factor receptor superfamily member 1A [K03158]
  wnt1 (141799842): wingless-type MMTV integration site family, member 1 [K03209]
  eif4ba (141793058): translation initiation factor 4B [K03258]
  skp2 (141805492): F-box and leucine-rich repeat protein 1 (S-phase kinase-associated protein 2) [K03875]
  grb2b (141809805): growth factor receptor-bound protein 2 [K04364]
  braf (141810381): B-Raf proto-oncogene serine/threonine-protein kinase [K04365; EC 2.7.11.1]
  raf1a (141799213): RAF proto-oncogene serine/threonine-protein kinase [K04366; EC 2.7.11.1]
  map2k1 (141796303): mitogen-activated protein kinase kinase 1 [K04368; EC 2.7.12.2]
  map2k2a (141788956): mitogen-activated protein kinase kinase 2 [K04369; EC 2.7.12.2]
  map2k2b (141804398): mitogen-activated protein kinase kinase 2 [K04369; EC 2.7.12.2]
  lamtor3 (141806715): ragulator complex protein LAMTOR3 [K04370]
  mapk1 (141790323): mitogen-activated protein kinase 1/3 [K04371; EC 2.7.11.24]
  mapk3 (141808973): mitogen-activated protein kinase 1/3 [K04371; EC 2.7.11.24]
  rps6ka2 (141787474): ribosomal protein S6 kinase alpha-1/2/3/6 [K04373; EC 2.7.11.1]
  rps6kal (141793136): ribosomal protein S6 kinase alpha-1/2/3/6 [K04373; EC 2.7.11.1]
  rps6ka1 (141806143): ribosomal protein S6 kinase alpha-1/2/3/6 [K04373; EC 2.7.11.1]
  rps6ka3b (141807404): ribosomal protein S6 kinase alpha-1/2/3/6 [K04373; EC 2.7.11.1]
  141791569: RAC serine/threonine-protein kinase [K04456; EC 2.7.11.1]
  akt3a (141794677): RAC serine/threonine-protein kinase [K04456; EC 2.7.11.1]
  akt2 (141797618): RAC serine/threonine-protein kinase [K04456; EC 2.7.11.1]
  akt1 (141806291): RAC serine/threonine-protein kinase [K04456; EC 2.7.11.1]
  akt3b (141807132): RAC serine/threonine-protein kinase [K04456; EC 2.7.11.1]
  141785362: inhibitor of nuclear factor kappa-B kinase subunit alpha-like [K04467; EC 2.7.11.10]
  141795526: inhibitor of nuclear factor kappa-B kinase subunit alpha-like isoform X1 [K04467; EC 2.7.11.10]
  ins (141792005): insulin [K04526]
  insb (141793692): insulin [K04526]
  insrb (141789230): insulin receptor [K04527; EC 2.7.10.1]
  insra (141803936): insulin receptor [K04527; EC 2.7.10.1]
  rps6kb1a (141791727): ribosomal protein S6 kinase beta [K04688; EC 2.7.11.1]
  rps6kb1b (141797668): ribosomal protein S6 kinase beta [K04688; EC 2.7.11.1]
  141804788: ribosomal protein S6 kinase beta [K04688; EC 2.7.11.1]
  igf1rb (141788322): insulin-like growth factor 1 receptor [K05087; EC 2.7.10.1]
  igf1ra (141796115): insulin-like growth factor 1 receptor [K05087; EC 2.7.10.1]
  igf1 (141810609): insulin-like growth factor 1 [K05459]
  pdpk1b (141785414): 3-phosphoinositide dependent protein kinase-1 [K06276; EC 2.7.11.1]
  prkaa2 (141788682): 5'-AMP-activated protein kinase, catalytic alpha subunit [K07198; EC 2.7.11.31]
  prkaa1 (141805512): 5'-AMP-activated protein kinase, catalytic alpha subunit [K07198; EC 2.7.11.31]
  mtor (141798971): serine/threonine-protein kinase mTOR [K07203; EC 2.7.11.1]
  rptor (141805452): regulatory associated protein of mTOR [K07204]
  tsc1a (141790678): tuberous sclerosis 1 [K07206]
  tsc1b (141805480): tuberous sclerosis 1 [K07206]
  tsc2 (141801394): tuberous sclerosis 2 [K07207]
  rhebl1 (141787690): Ras homolog enriched in brain [K07208]
  rheb (141803820): Ras homolog enriched in brain [K07208]
  ikbkb (141789891): inhibitor of nuclear factor kappa-B kinase subunit beta [K07209; EC 2.7.11.10]
  stk11 (141804768): serine/threonine-protein kinase 11 [K07298; EC 2.7.11.1]
  kras (141796124): GTPase KRas [K07827]
  141809809: GTPase KRas [K07827]
  mlst8 (141784841): target of rapamycin complex subunit LST8 [K08266]
  ulk2 (141797526): serine/threonine-protein kinase ULK2 [K08269; EC 2.7.11.1]
  ddit4 (141785358): DNA-damage-inducible transcript 4 [K08270]
  141795384: DNA-damage-inducible transcript 4 [K08270]
  strada (141809198): STE20-related kinase adapter protein alpha [K08271]
  cab39l (141786127): calcium binding protein 39 [K08272]
  cab39l1 (141793658): calcium binding protein 39 [K08272]
  cab39 (141798348): calcium binding protein 39 [K08272]
  flcn (141800705): folliculin [K09594]
  clip1a (141789946): CAP-Gly domain-containing linker protein 1 [K10421]
  clip1b (141805220): CAP-Gly domain-containing linker protein 1 [K10421]
  telo2 (141784657): telomere length regulation protein [K11137]
  sgk2b (141800701): serum/glucocorticoid-regulated kinase 1 [K13302; EC 2.7.11.1]
  sgk1 (141801638): serum/glucocorticoid-regulated kinase 1 [K13302; EC 2.7.11.1]
  141802939: serum/glucocorticoid-regulated kinase 1 [K13302; EC 2.7.11.1]
  slc7a5 (141796191): solute carrier family 7 (L-type amino acid transporter), member 5 [K13780]
  141799192: solute carrier family 7 (L-type amino acid transporter), member 5 [K13780]
  sec13 (141798804): protein transport protein SEC13 [K14004]
  seh1l (141800209): nucleoporin SEH1 [K14299]
  slc38a9 (141805010): solute carrier family 38 (sodium-coupled neutral amino acid transporter), member 9 [K14995]
  rnf152 (141807669): E3 ubiquitin-protein ligase RNF152 [K15705; EC 2.3.2.27]
  lpin1a (141787492): phosphatidate phosphatase LPIN [K15728; EC 3.1.3.4]
  141795978: phosphatidate phosphatase LPIN [K15728; EC 3.1.3.4]
  lpin1b (141802045): phosphatidate phosphatase LPIN [K15728; EC 3.1.3.4]
  lpin2 (141804144): phosphatidate phosphatase LPIN [K15728; EC 3.1.3.4]
  141807797: phosphatidate phosphatase LPIN [K15728; EC 3.1.3.4]
  akt1s1 (141809150): proline-rich AKT1 substrate 1 [K16184]
  rraga (141791613): Ras-related GTP-binding protein A/B [K16185]
  rragca (141801370): Ras-related GTP-binding protein C/D [K16186]
  rragcb (141803109): Ras-related GTP-binding protein C/D [K16186]
  rragd (141807089): Ras-related GTP-binding protein C/D [K16186]
  stradb (141785789): STE20-related kinase adapter protein beta [K17532]
  prkcg (141800287): classical protein kinase C gamma type [K19663; EC 2.7.11.13]
  grb10b (141800685): growth factor receptor-bound protein 10 [K20064]
  141803008: growth factor receptor-bound protein 10 [K20064]
  sesn2 (141803528): sestrin 2 [K20394]
  tbc1d7 (141788735): TBC1 domain family member 7 [K20396]
  lamtor1 (141798385): ragulator complex protein LAMTOR1 [K20397]
  lamtor2 (141801420): ragulator complex protein LAMTOR2 [K20398]
  lamtor4 (141810582): ragulator complex protein LAMTOR4 [K20399]
  fnip1 (141791858): folliculin-interacting protein 1 [K20400]
  141795621: DEP domain-containing mTOR-interacting protein [K20402]
  deptor (141801072): DEP domain-containing mTOR-interacting protein [K20402]
  tti1 (141799834): TELO2-interacting protein 1 [K20403]
  depdc5 (141804177): SEA/GATOR complex protein SEA1/DEPDC5 [K20404]
  nprl2 (141793429): nitrogen permease regulator 2 [K20405]
  nprl3 (141810178): nitrogen permease regulator 3 [K20406]
  mios (141801341): SEA/GATOR complex protein SEA4/MIOS [K20407]
  wdr24 (141785209): SEA/GATOR complex protein SEA2/WDR24 [K20408]
  wdr59 (141788052): SEA/GATOR complex protein SEA3/WDR59 [K20409]
  mapkap1 (141805842): target of rapamycin complex 2 subunit MAPKAP1/AVO1 [K20410]
  prr5l (141795984): proline-rich protein 5 [K20411]
  prr5a (141797026): proline-rich protein 5 [K20411]
  141810544: proline-rich protein 5 [K20411]
  ulk1a (141791060): serine/threonine-protein kinase ULK1 [K21357; EC 2.7.11.1]
  ulk1b (141805300): serine/threonine-protein kinase ULK1 [K21357; EC 2.7.11.1]
  castor1 (141790943): cytosolic arginine sensor for mTORC1 subunit 1 [K23080]
  castor2 (141792196): cytosolic arginine sensor for mTORC1 subunit 2 [K23081]
